Organism: Hyphomicrobium denitrificans ATCC 51888. Proteins placed by automatic annotation (unreviewed entries).

Sub-pathway: D-ribose 5-phosphate from D-ribulose 5-phosphate (non-oxidative stage)
Step 1 of 1: ribose-5-phosphate isomerase (EC 5.3.1.6). Genes: rpiA (Hden_1847, D8JZ48)
  aldehydo-D-ribose 5-phosphate = D-ribulose 5-phosphate [RHEA:14657]

Sub-pathway: D-glyceraldehyde 3-phosphate and beta-D-fructose 6-phosphate from D-ribose 5-phosphate and D-xylulose 5-phosphate (non-oxidative stage)
Step 2 of 3: transaldolase (EC 2.2.1.2). Genes: tal (Hden_3221, D8JWQ7)
  D-sedoheptulose 7-phosphate + D-glyceraldehyde 3-phosphate = D-erythrose 4-phosphate + beta-D-fructose 6-phosphate [RHEA:17053]

Pathway: pentose phosphate pathway (carbohydrate degradation) in Hyphomicrobium denitrificans ATCC 51888.
